Protein modification > phosphorylation > protein serine/threonine phosphatase superfamily > PPM/PP2C Mn/Mg-dependent phosphatase families > clade B phosphatase
Allium sativum, MapMan bin assignment (PLAZA 5.0)

Identifier: 18.4.25.2.2
Parent bin: Protein modification > phosphorylation > protein serine/threonine phosphatase superfamily > PPM/PP2C Mn/Mg-dependent phosphatase families

Genes assigned to this bin (5):
Asa0G05645, Asa4G00192, Asa5G00959, Asa5G02947, Asa8G04168
